One subsystem of EMBL GEMs Eudoraea adriatica DSM 19308, a genome-scale metabolic model of Eudoraea adriatica DSM 19308: 3 reactions and 2 genes.
The model file names no subsystems; reactions are grouped by the subsystem or pathway that their identifiers have in BiGG, VMH, KEGG or MetaCyc, so a group may be only a fragment of its pathway.

1. Dihydroneopterin aldolase
   Dihydroneopterin => Glycolaldehyde + 2 Amino 4 hydroxy 6 hydroxymethyl 7 8 dihydropteridine  (cytosol)
   Genes: WP_019670864.1

2. Dihydropteroate synthase
   4-Aminobenzoate + 2 Amino 4 hydroxy 6 hydroxymethyl 7 8 dihydropteridine => Dihydropteroate + H2O  (cytosol)
   Genes: WP_019668387.1

3. PABB, EC 2.6.1.85
   Chorismate + Ammonium => 4-amino-4-deoxychorismate + H2O  (cytosol)

Genes: WP_019670864.1, WP_019668387.1

Subsystem: Folate biosynthesis